# Butanoate metabolism - Micrococcus yunnanensis
KEGG pathway myu00650
Organism: Micrococcus yunnanensis (Prokaryotes > Bacteria > Actinomycetota > Micrococcus)
Genes are placed on KEGG's reference pathway by orthology. The organism may not use every step.
Only part of this genome's gene assignments is listed here.
Class: Metabolism > Carbohydrate metabolism

GABA (gamma-Aminobutyrate) shunt (module M00027, partly present):
1. L-Glutamate => 4-Aminobutanoate. Reaction R00261.
2. 4-Aminobutanoate <=> Succinate semialdehyde. 4-Aminobutanoate + 2-Oxoglutarate <=> Succinate semialdehyde + L-Glutamate (R01648, EC 2.6.1.19). Catalysed by 4-aminobutyrate aminotransferase / (S)-3-amino-2-methylpropionate transaminase / 5-aminovalerate transaminase: gabT (M8233_04810).
3. Succinate semialdehyde => Succinate. Succinate semialdehyde + NAD+ + H2O <=> Succinate + NADH + H+ (R00713, EC 1.2.1.16). Catalysed by succinate-semialdehyde dehydrogenase / glutarate-semialdehyde dehydrogenase: M8233_02450, M8233_03660, M8233_04800. Alternatively: Succinate semialdehyde + NADP+ + H2O <=> Succinate + NADPH + H+ (R00714, EC 1.2.1.16, 1.2.1.79). Catalysed by succinate-semialdehyde dehydrogenase / glutarate-semialdehyde dehydrogenase: M8233_02450, M8233_03660, M8233_04800.

Further reactions:
Acetyl-CoA <=> Acetoacetyl-CoA. 2 Acetyl-CoA <=> CoA + Acetoacetyl-CoA (R00238, EC 2.3.1.16, 2.3.1.9). Catalysed by acetyl-CoA C-acetyltransferase: M8233_01435, M8233_03530, M8233_05550, M8233_09270, M8233_09865.
Acetoacetate <=> Acetoacetyl-CoA. Succinyl-CoA + Acetoacetate <=> Succinate + Acetoacetyl-CoA (R00410, EC 2.8.3.5). Catalysed by 3-oxoacid CoA-transferase subunit A: M8233_03535; 3-oxoacid CoA-transferase subunit B: M8233_03540.
Succinate <=> Fumarate. Quinone + Succinate <=> Hydroquinone + Fumarate (R02164, EC 1.3.5.1). Catalysed by succinate dehydrogenase flavoprotein subunit: sdhA (M8233_02190); succinate dehydrogenase iron-sulfur subunit: M8233_02185; succinate dehydrogenase cytochrome b subunit: sdhC (M8233_02200); succinate dehydrogenase membrane anchor subunit: M8233_02195.
Pyruvate => (S)-2-Acetolactate. (S)-2-Acetolactate + CO2 <=> 2 Pyruvate (R00226, EC 2.2.1.6). Catalysed by acetolactate synthase I/II/III large subunit: M8233_01960, M8233_04000, M8233_10305; acetolactate synthase I/III small subunit: ilvN (M8233_04005).
(R)-Acetoin <=> (R,R)-Butane-2,3-diol. (R,R)-Butane-2,3-diol + NAD+ <=> (R)-Acetoin + NADH + H+ (R02946, EC 1.1.1.4). Catalysed by (R,R)-butanediol dehydrogenase / meso-butanediol dehydrogenase / diacetyl reductase: M8233_03525.
Diacetyl => (R)-Acetoin. (R)-Acetoin + NAD+ <=> Diacetyl + NADH + H+ (R02855, EC 1.1.1.303). Catalysed by (R,R)-butanediol dehydrogenase / meso-butanediol dehydrogenase / diacetyl reductase: M8233_03525.
Crotonoyl-CoA <=> (S)-3-Hydroxybutanoyl-CoA. (S)-3-Hydroxybutanoyl-CoA <=> Crotonoyl-CoA + H2O (R03026, EC 4.2.1.17). Catalysed by enoyl-CoA hydratase: M8233_01220; 3-hydroxyacyl-CoA dehydrogenase / enoyl-CoA hydratase / 3-hydroxybutyryl-CoA epimerase: M8233_09860.
(S)-3-Hydroxybutanoyl-CoA <=> Acetoacetyl-CoA. (S)-3-Hydroxybutanoyl-CoA + NAD+ <=> Acetoacetyl-CoA + NADH + H+ (R01975, EC 1.1.1.35). Catalysed by 3-hydroxyacyl-CoA dehydrogenase / enoyl-CoA hydratase / 3-hydroxybutyryl-CoA epimerase: M8233_09860.
(S)-3-Hydroxybutanoyl-CoA <=> Acetoacetyl-CoA. (S)-3-Hydroxybutanoyl-CoA + NADP+ <=> Acetoacetyl-CoA + NADPH + H+ (R01976, EC 1.1.1.157). Catalysed by 3-hydroxybutyryl-CoA dehydrogenase: M8233_09725, M8233_09755.
(S)-3-Hydroxybutanoyl-CoA <=> (R)-3-Hydroxybutanoyl-CoA (R03276, EC 5.1.2.3). Catalysed by 3-hydroxyacyl-CoA dehydrogenase / enoyl-CoA hydratase / 3-hydroxybutyryl-CoA epimerase: M8233_09860.
Succinyl-CoA <=> Succinate. Succinyl-CoA + Acetate <=> Acetyl-CoA + Succinate (R10343, EC 2.8.3.18). Catalysed by succinyl-CoA:acetate CoA-transferase: M8233_07590.
meso-2,3-Butanediol <=> (S)-Acetoin. meso-2,3-Butanediol + NAD+ <=> (S)-Acetoin + NADH + H+ (R10504, EC 1.1.1.-). Catalysed by (R,R)-butanediol dehydrogenase / meso-butanediol dehydrogenase / diacetyl reductase: M8233_03525.
